Galactose metabolism - Clostridium innocuum
KEGG pathway ciu00052
Organism: Clostridium innocuum (Prokaryotes > Bacteria > Clostridia > Clostridium)
The steps and any description are KEGG's general ones. This genome's genes are matched to them by orthology.
Class: Metabolism > Carbohydrate metabolism

UDP-Galf biosynthesis, UDP-Glc => UDP-Galf (module M01004, complete in this genome)
(1) UDP-glucose <=> UDP-alpha-D-galactose (R00291, EC 5.1.3.2). Catalysed by UDP-glucose 4-epimerase: galE (G4D55_18650), G4D55_18785.
(2) UDP-alpha-D-galactose <=> UDP-alpha-D-galactofuranose (R00505, EC 5.4.99.9). Catalysed by UDP-galactopyranose mutase: glf (G4D55_18830).

Galactose degradation, Leloir pathway, galactose => alpha-D-glucose-1P (module M00632, partly present)
(1) D-Galactose <=> alpha-D-Galactose (R10619, EC 5.1.3.3). Catalysed by aldose 1-epimerase: G4D55_16215.
(2) alpha-D-Galactose => alpha-D-Galactose 1-phosphate. ATP + alpha-D-Galactose <=> ADP + alpha-D-Galactose 1-phosphate (R01092, EC 2.7.1.6). Catalysed by galactokinase: G4D55_16220.
(3) alpha-D-Galactose 1-phosphate + UDP-glucose <=> UDP-alpha-D-galactose + D-Glucose 1-phosphate. Reaction R00955. No gene is listed for this step.
(4) UDP-alpha-D-galactose <=> UDP-glucose. Reaction R00291 (galE, G4D55_18785), as in step 1 of module M01004.

Further reactions
D-Tagatose 6-phosphate <=> D-Tagatose 1,6-bisphosphate. D-Tagatose 6-phosphate + ATP <=> D-Tagatose 1,6-bisphosphate + ADP (R03236, EC 2.7.1.11). Catalysed by 6-phosphofructokinase 1: pfkA (G4D55_08755); ATP-dependent phosphofructokinase / diphosphate-dependent phosphofructokinase: G4D55_05405.
D-Tagatose 1,6-bisphosphate <=> Glycerone phosphate + D-Glyceraldehyde 3-phosphate (R01069, EC 4.1.2.40). Catalysed by D-tagatose-1,6-bisphosphate aldolase subunit GatZ/KbaZ: G4D55_06490, G4D55_12785.
D-Tagatose 6-phosphate <=> D-Tagatose 1,6-bisphosphate. CTP + D-Tagatose 6-phosphate <=> CDP + D-Tagatose 1,6-bisphosphate (R03237, EC 2.7.1.11). Catalysed by 6-phosphofructokinase 1: pfkA.
D-Tagatose 6-phosphate <=> D-Tagatose 1,6-bisphosphate. UTP + D-Tagatose 6-phosphate <=> UDP + D-Tagatose 1,6-bisphosphate (R03238, EC 2.7.1.11). Catalysed by 6-phosphofructokinase 1: pfkA.
D-Tagatose 6-phosphate <=> D-Tagatose 1,6-bisphosphate. ITP + D-Tagatose 6-phosphate <=> IDP + D-Tagatose 1,6-bisphosphate (R03239, EC 2.7.1.11). Catalysed by 6-phosphofructokinase 1: pfkA.
Galactitol => Galactitol 1-phosphate. Galactitol + Protein N(pi)-phospho-L-histidine <=> Galactitol 1-phosphate + Protein histidine (R05570, EC 2.7.1.200). Catalysed by galactitol PTS system EIIA component: G4D55_01275, G4D55_01700, G4D55_04905, G4D55_15740, G4D55_19870; galactitol PTS system EIIB component: G4D55_01280, G4D55_01705, G4D55_01710, G4D55_04910, G4D55_15735, G4D55_19865; galactitol PTS system EIIC component: G4D55_01285, G4D55_01715, G4D55_04915, G4D55_15730, G4D55_19860.
alpha-D-Glucose <=> alpha-D-Glucose 6-phosphate. ATP + alpha-D-Glucose <=> ADP + alpha-D-Glucose 6-phosphate (R01786, EC 2.7.1.2). Catalysed by glucokinase: G4D55_08815, G4D55_20345.
D-Galactose 6-phosphate <=> D-Tagatose 6-phosphate (R03240, EC 5.3.1.26). Catalysed by galactose-6-phosphate isomerase: lacA (G4D55_06505), lacB (G4D55_06510).
alpha-D-Galactosyl-(1->3)-1D-myo-inositol <=> D-Galactose + myo-Inositol. alpha-D-Galactosyl-(1->3)-1D-myo-inositol + H2O <=> myo-Inositol + D-Galactose (R01194, EC 3.2.1.22). Catalysed by alpha-galactosidase: melA (G4D55_14605).
Raffinose => Sucrose. Raffinose + H2O <=> D-Galactose + Sucrose (R01103, EC 3.2.1.22). Catalysed by alpha-galactosidase: melA.
Sucrose => D-Glucose + D-Fructose. Sucrose + H2O <=> D-Fructose + D-Glucose (R00801, EC 3.2.1.26). Catalysed by beta-fructofuranosidase: G4D55_15150.
Raffinose => Melibiose. Raffinose + H2O <=> Melibiose + D-Fructose (R02410, EC 3.2.1.26). Catalysed by beta-fructofuranosidase: G4D55_15150.
Melibiose => D-Galactose + D-Glucose. Melibiose + H2O <=> D-Galactose + D-Glucose (R01101, EC 3.2.1.22). Catalysed by alpha-galactosidase: melA.
Stachyose => D-Galactose + Raffinose. Stachyose + H2O <=> Raffinose + D-Galactose (R03634, EC 3.2.1.22). Catalysed by alpha-galactosidase: melA.
Stachyose => D-Gal alpha 1->6D-Gal alpha 1->6D-Glucose. Stachyose + H2O <=> D-Gal alpha 1->6D-Gal alpha 1->6D-Glucose + D-Fructose (R03635, EC 3.2.1.26). Catalysed by beta-fructofuranosidase: G4D55_15150.
D-Gal alpha 1->6D-Gal alpha 1->6D-Glucose => Melibiose + D-Galactose. D-Gal alpha 1->6D-Gal alpha 1->6D-Glucose + H2O <=> D-Galactose + Melibiose (R05549, EC 3.2.1.22). Catalysed by alpha-galactosidase: melA.
D-Glucose 1-phosphate <=> alpha-D-Glucose 6-phosphate (R00959, EC 5.4.2.2). Catalysed by phosphoglucomutase: G4D55_18470.
3-beta-D-Galactosyl-sn-glycerol <=> Glycerol + D-Galactose. 3-beta-D-Galactosyl-sn-glycerol + H2O <=> D-Galactose + Glycerol (R01104, EC 3.2.1.22). Catalysed by alpha-galactosidase: melA.
Epimelibiose <=> D-Mannose + D-Galactose. Epimelibiose + H2O <=> D-Mannose + D-Galactose (R01329, EC 3.2.1.22). Catalysed by alpha-galactosidase: melA.
Melibiitol <=> D-Sorbitol + D-Galactose. Melibiitol + H2O <=> D-Sorbitol + D-Galactose (R02926, EC 3.2.1.22). Catalysed by alpha-galactosidase: melA.
N-Acetyl-D-galactosamine => N-Acetyl-D-galactosamine 6-phosphate. N-Acetyl-D-galactosamine + Protein N(pi)-phospho-L-histidine <=> N-Acetyl-D-galactosamine 6-phosphate + Protein histidine (R08366, EC 2.7.1.-). Catalysed by N-acetylgalactosamine PTS system EIIA component: G4D55_01510, G4D55_16715, G4D55_18250; N-acetylgalactosamine PTS system EIIB component: G4D55_18230; N-acetylgalactosamine PTS system EIIC component: G4D55_18200, G4D55_18225; N-acetylgalactosamine PTS system EIID component: G4D55_18205, G4D55_18220.
D-Galactosamine => D-Galactosamine 6-phosphate. D-Galactosamine + Protein N(pi)-phospho-L-histidine <=> D-Galactosamine 6-phosphate + Protein histidine (R08367, EC 2.7.1.-). Catalysed by N-acetylgalactosamine PTS system EIIA component: G4D55_01510, G4D55_16715, G4D55_18250; galactosamine PTS system EIIB component: G4D55_03000, agaB (G4D55_03010); galactosamine PTS system EIIC component: agaC (G4D55_03015); galactosamine PTS system EIID component: agaD (G4D55_03020).

Modules complete in this genome
UDP-Galf biosynthesis, UDP-Glc => UDP-Galf (M01004)
